One subsystem of EMBL GEMs Chloroflexus aggregans DSM 9485, a genome-scale metabolic model of Chloroflexus aggregans DSM 9485: 4 reactions and 7 genes.
The model file names no subsystems; reactions are grouped by the subsystem or pathway that their identifiers have in BiGG, VMH, KEGG or MetaCyc, so a group may be only a fragment of its pathway.

1. Glycolate oxidase, EC 1.1.3.15
   Glycolate + O2 => Glyoxylate + Hydrogen peroxide  (cytosol)
   Genes: WP_015941508.1 or (WP_015940290.1 and WP_015940292.1 and WP_015940293.1)

2. Glyoxylate oxidase
   Glyoxylate + H2O + Nicotinamide adenine dinucleotide => 2 H+ + Nicotinamide adenine dinucleotide - reduced + Oxalate  (cytosol)
   Genes: WP_012616298.1

3. Glyoxylate dehydrogenase, EC 1.2.3.5
   Glyoxylate + H2O + O2 => H+ + Hydrogen peroxide + Oxalate  (cytosol)
   Genes: WP_012615746.1

4. Glycine oxidase, EC 1.4.3.19, 1.4.3.3
   Glycine + H2O + O2 => Glyoxylate + Hydrogen peroxide + Ammonium  (cytosol)
   Genes: WP_015941826.1

Subsystem: Glyoxylate and dicarboxylate metabolism